Organism: Sphaceloma murrayae. Proteins placed by automatic annotation (unreviewed entries).

Sub-pathway: 3,4-dihydroxybenzoate from 3-dehydroquinate
Step 1 of 2: 3-dehydroquinate dehydratase (EC 4.2.1.10). Genes: qutE (CAC42_6624, A0A2K1QGS4)
  3-dehydroquinate = 3-dehydroshikimate + H2O [RHEA:21096]

Pathway: 3,4-dihydroxybenzoate biosynthesis (aromatic compound metabolism) in Sphaceloma murrayae.
